Organism: Eolophus roseicapilla. Proteins placed by automatic annotation (unreviewed entries).

Sub-pathway: GDP-L-fucose from GDP-alpha-D-mannose
Step 2 of 2: GDP-L-fucose synthase (EC 1.1.1.271). Genes: Tsta3 (EOLROS_R12966, A0A851XZ78)
  GDP-beta-L-fucose + NADP(+) = GDP-4-dehydro-alpha-D-rhamnose + NADPH + H(+) [RHEA:18885]

Pathway: GDP-L-fucose biosynthesis via de novo pathway (nucleotide-sugar biosynthesis) in Eolophus roseicapilla.
